Taurine and hypotaurine metabolism - Balearica regulorum gibbericeps (East African grey crowned-crane)
KEGG pathway breg00430
Organism: Balearica regulorum gibbericeps (East African grey crowned-crane) (Eukaryotes > Animals > Birds > other Neoaves)
Derived from the reference map by orthology, which does not show that the pathway is active here.
Only part of this genome's gene assignments is listed here.
Class: Metabolism > Metabolism of other amino acids

## Reactions
  L-Cysteine => 3-Sulfino-L-alanine. L-Cysteine + Oxygen <=> 3-Sulfino-L-alanine (R00893, EC 1.13.11.20). Catalysed by cysteine dioxygenase: CDO1 (104638628).
  L-Cysteate => Taurine. L-Cysteate <=> Taurine + CO2 (R01682, EC 4.1.1.15, 4.1.1.29). Catalysed by glutamate decarboxylase: GAD1 (104642262); sulfinoalanine decarboxylase / aspartate 1-decarboxylase: GADL1 (104639133).
  Taurine => 5-L-Glutamyl-taurine. (5-L-Glutamyl)-peptide + Taurine <=> Peptide + 5-L-Glutamyl-taurine (R01687, EC 2.3.2.2). Catalysed by gamma-glutamyltranspeptidase / glutathione hydrolase: GGT7 (104643805); gamma-glutamyltranspeptidase / glutathione hydrolase / leukotriene-C4 hydrolase: GGT5 (104635980), GGT1 (104638251).
  3-Sulfino-L-alanine => Hypotaurine. 3-Sulfino-L-alanine <=> Hypotaurine + CO2 (R02466, EC 4.1.1.15, 4.1.1.29). Catalysed by glutamate decarboxylase: GAD1; sulfinoalanine decarboxylase / aspartate 1-decarboxylase: GADL1.
  Hypotaurine => Taurine. Hypotaurine + NADPH + H+ + Oxygen <=> Taurine + NADP+ + H2O (R12959, EC 1.8.1.-). Catalysed by dimethylaniline monooxygenase (N-oxide forming) / hypotaurine monooxygenase: FMO3 (104641852), FMO4 (104641853), 104641854.
